Phosphatidylethanolamine biosynthesis in Kluyveromyces lactis NRRL Y-1140

Class: Phospholipid metabolism. Proteins placed by automatic annotation (unreviewed entries).

Sub-pathway: phosphatidylethanolamine from CDP-diacylglycerol
Step 1 of 2: CDP-diacylglycerol--serine O-phosphatidyltransferase (EC 2.7.8.8). Genes: KLLA0_F09955g (Q6CKK6)
  a CDP-1,2-diacyl-sn-glycerol + L-serine = a 1,2-diacyl-sn-glycero-3-phospho-L-serine + CMP + H(+) [RHEA:16913]
Step 2 of 2: phosphatidylserine decarboxylase (EC 4.1.1.65). Genes: PSD2 (KLLA0_F14927g, Q6CJY8), PSD1 (KLLA0_D08096g, Q6CRL5)
  a 1,2-diacyl-sn-glycero-3-phospho-L-serine + H(+) = a 1,2-diacyl-sn-glycero-3-phosphoethanolamine + CO2 [RHEA:20828]

Not placed at a step:
Other members. Genes: KLLA0_C18139g (Q6CST2)
